Sensory Perception

Organism: Danio rerio
Source: Reactome R-DRE-9709957; GO: sensory perception (GO:0007600)

Inferred computationally, by protein orthology, from the curated human pathway; names of forms and residue numbers follow that pathway's proteins.

Evidence (PubMed): 26574505, 31604564, 33250719, 26310166, 28915323, 28655883

Contains the pathways:
- Sensory perception of taste
- Visual phototransduction
- Olfactory Signaling Pathway

Members (sub-pathways included) (71): A0A286Y8B5, abca4b, akr1b1.1, akr1b1.2, bco1, bco2a, cyp4v2a, cyp4v2b, dhrs3b, dhrs9, fnta, fntb, gnal, gnat1, gnb1a, gnb1b, gnb3a, gng13b, gngt1, grk1a, grk7a, guca1ab.1, guca1b, guca1c, gucy2d, lratb.1, metap1, metap2b, mogat3b, nmt1a, nmt2, opn1lw1, opn1lw2, opn1sw1, or30by3, or40a1, or80a1, or80a10, or80a11, or80a13, or80a2, or80a3, or80a4, or80a5, or80a6, or80a7, or80a8, or80a9, pde6a, pde6b, pde6gb, rbp1.1, rbp2a, rbp4, rcvrna, rdh10a, rdh12, rdh5, rho, rlbp1b, rpe65a, saga, si:dkey-73n8.3, stra6, tas1r1, tas1r2.1, tas1r2.2, tas1r3, tas2r200.1, tas2r200.2, ttr